Organism: Rhodopseudomonas rhenobacensis. Proteins placed by automatic annotation (unreviewed entries).

Sub-pathway: L-homocysteine from O-succinyl-L-homoserine
Step 1 of 1. Genes: metZ (HNR60_000045, A0A7W7YZS6)
  O-succinyl-L-homoserine + hydrogen sulfide = L-homocysteine + succinate [RHEA:27826]

Sub-pathway: L-homoserine from L-aspartate
Step 1 of 3: aspartate kinase (EC 2.7.2.4). Genes: HNR60_002397 (A0A7W7Z4H4)
  L-aspartate + ATP = 4-phospho-L-aspartate + ADP [RHEA:23776]
Step 2 of 3: aspartate-semialdehyde dehydrogenase (EC 1.2.1.11). Genes: asd (HNR60_000306, A0A7W7Z0A8)
  L-aspartate 4-semialdehyde + phosphate + NADP(+) = 4-phospho-L-aspartate + NADPH + H(+) [RHEA:24284]

Sub-pathway: L-methionine from L-homocysteine (MetH route)
Step 1 of 1: methionine synthase (EC 2.1.1.13). Genes: HNR60_002092 (A0A7W7Z3V1)
  (6S)-5-methyl-5,6,7,8-tetrahydrofolate + L-homocysteine = (6S)-5,6,7,8-tetrahydrofolate + L-methionine [RHEA:11172]

Sub-pathway: O-acetyl-L-homoserine from L-homoserine
Step 1 of 1: homoserine O-acetyltransferase (EC 2.3.1.31). Genes: metXA (HNR60_001578, A0A7W7Z2Y9)
  L-homoserine + acetyl-CoA = O-acetyl-L-homoserine + CoA [RHEA:13701]

Not placed at a step:
Other members. Genes: HNR60_000563 (A0A7W8DXF8)

Pathway: L-methionine biosynthesis via de novo pathway (amino-acid biosynthesis) in Rhodopseudomonas rhenobacensis.
